Lysine degradation II

Organism: Pistacia vera
Source: Plant Reactome R-PVE-1119365

Inferred computationally, by protein orthology, from the curated rice pathway; names of forms and residue numbers follow that pathway's proteins.

Parent pathway: Amino acid catabolism

Steps, following the curated links (steps without a link are placed after those that make their inputs):

(1) NADPH + L-Lys + alpha-ketoglutarate-----> SACN + H2O + NADP+
2OG [mitochondrial matrix] + L-Lys [mitochondrial matrix] + NADPH [mitochondrial matrix] => H2O + NADP+ [mitochondrial matrix] + SACN [mitochondrial matrix]
Catalysed by: Homologues of LKR/SDH [mitochondrion], saccharopine dehydrogenase (NADP+, L-lysine-forming) activity (EC 1.5.1.8)
Where:
  2OG = 2-oxoglutarate(2-)
  L-Lys = L-lysinium(1+)
  SACN = L-saccharopinate(1-)
  Homologues of LKR/SDH = any of EVM0011681, LOC116114036

(2) Saccharopine ---> 2-aminoadipate-6-semialdehyde
H2O + SACN [plastid] + NAD+ [plastid stroma] => 2-aminoadipate-6-semialdehyde [plastid] + L-Glu [plastid stroma] + NADH [plastid stroma]
Catalysed by: Homologues of SDH [plastid], saccharopine dehydrogenase (NAD+, L-glutamate-forming) activity (EC 1.5.1.9)
Where:
  2-aminoadipate-6-semialdehyde = allysine
  L-Glu = L-glutamate(1-)
  Homologues of SDH = any of LOC116130927, LOC116130926

(3) 2-aminoadipate-6-semialdehyde + NAD + H2O ---> alpha-aminoadipate + NADH
H2O + 2-aminoadipate-6-semialdehyde [mitochondrial matrix] + NAD+ [mitochondrial matrix] => alpha-aminoadipate [mitochondrial matrix] + NADH [mitochondrial matrix]
Catalysed by: LOC116120273 [mitochondrial matrix], L-aminoadipate-semialdehyde dehydrogenase [NAD(P)+] activity (EC 1.2.1.31)
Where:
  alpha-aminoadipate = 2-aminoadipic acid

(4) 2-ketoadipate + lipoamide ---> S-glutaryldihydroliopamide + CO2
2-OA + LIPAM => S-glutaryldihydrolipoamide + CO2
Location: mitochondrial matrix
Catalysed by: Homologues of 2-oxoglutarate dehydrogenase E1 component, oxoglutarate dehydrogenase (succinyl-transferring) activity (EC 1.2.4.2)
Where:
  2-OA = 2-oxoadipate(2-)
  LIPAM = lipoamide
  S-glutaryldihydrolipoamide = S(8)-glutaryldihydrolipoamide
  Homologues of 2-oxoglutarate dehydrogenase E1 component = any of EVM0030056, LOC116128801
Next: step 5

(5) S-glutaryldihydrolipoamide + succinyl-CoA ----> Glutaryl-CoA + S-succinyldihydrolipoamide
S-glutaryldihydrolipoamide + SUCC-CoA => S-succinyldihydrolipoamide + GL-CoA
Location: mitochondrial matrix
Catalysed by: Homologues of 2-oxoglutarate dehydrogenase E2 component, dihydrolipoyllysine-residue succinyltransferase activity (EC 2.3.1.61)
Where:
  SUCC-CoA = succinyl-CoA(5-)
  S-succinyldihydrolipoamide = S(8)-succinyldihydrolipoamide
  GL-CoA = glutaryl-CoA(5-)
  Homologues of 2-oxoglutarate dehydrogenase E2 component = any of LOC116143235, LOC116133942

Members (9): EVM0011681, EVM0030056, LOC116114036, LOC116120273, LOC116128801, LOC116130926, LOC116130927, LOC116133942, LOC116143235